Organism: Trifolium pratense
Source: MapMan bin assignment (PLAZA 5.0)

Genes assigned to this bin (2):
- TPR.G4570
- TPR.G5518

MapMan bin: Carbohydrate metabolism > gluconeogenesis > pyruvate orthophosphate dikinase activity > regulatory pyruvate orthophosphate dikinase kinase
Identifier: 3.10.2.2
Parent bin: Carbohydrate metabolism > gluconeogenesis > pyruvate orthophosphate dikinase activity
